A KEGG organism pathway
Organism: Lentilactobacillus buchneri subsp. silagei CD034 (Prokaryotes > Bacteria > Bacilli > Lentilactobacillus)
Derived from the reference map by orthology, which does not show that the pathway is active here.

## Genes
- aad (LBUCD034_2038): D-alanyl-D-alanine dipeptidase [K08641; EC 3.4.13.22]
- ddl (LBUCD034_1019): D-alanyl-alanine synthetase A [K01921; EC 6.3.2.4]
- alr (LBUCD034_1633): Alanine racemase [K01775; EC 5.1.1.1]
- murF (LBUCD034_1636): UDP-N-acetylmuramoylalanyl-D-glutamyl-2,6-diaminopimelate--D-alanyl-D-alanine ligase [K01929; EC 6.3.2.10]
- mraY (LBUCD034_0736): phospho-N-acetylmuramoyl-pentapeptide-transferase [K01000; EC 2.7.8.13]
- murG (LBUCD034_0738): UDP-N-acetylglucosamine--N-acetylmuramyl-(pentapeptide) pyrophosphoryl-undecaprenol N-acetylglucosamine transferase [K02563; EC 2.4.1.227]

The pathway described above: Vancomycin resistance - Lentilactobacillus buchneri subsp. silagei CD034
KEGG pathway lbn01502
Class: Human Diseases > Drug resistance: antimicrobial
